Organism: Puniceibacterium antarcticum. Proteins placed by automatic annotation (unreviewed entries).

Sub-pathway: 1-deoxy-D-xylulose 5-phosphate from D-glyceraldehyde 3-phosphate and pyruvate
Step 1 of 1: 1-deoxy-D-xylulose-5-phosphate synthase (EC 2.2.1.7). Genes: dxs (P775_25510, A0A2G8R300), dxs (P775_06130, A0A2G8RHY5)
  D-glyceraldehyde 3-phosphate + pyruvate + H(+) = 1-deoxy-D-xylulose 5-phosphate + CO2 [RHEA:12605]

Pathway: 1-deoxy-D-xylulose 5-phosphate biosynthesis (metabolic intermediate biosynthesis) in Puniceibacterium antarcticum.
